AGORA2 Micrococcus luteus RIT305: Pyrimidine synthesis
Organism: Micrococcus luteus RIT305
9 reactions and 13 genes.
Reactions are grouped by the subsystem they have in other AGORA2 strains.

- 2 ATP + L-glutamine + Water + Bicarbonate → 2 ADP + Carbamoyl phosphate + L-glutamate + 2 proton + hydrogenphosphate in the cytoplasm. Carbamoyl-Phosphate Synthase (Glutamine-Hydrolysing) (EC 6.3.5.5), encoded by Micrococcus_luteus_RIT305__.RAST.CDS.121 and Micrococcus_luteus_RIT305__.RAST.CDS.122.
- L-aspartate + Carbamoyl phosphate → N-Carbamoyl-L-aspartate + proton + hydrogenphosphate in the cytoplasm. aspartate carbamoyltransferase (EC 2.1.3.2), encoded by Micrococcus_luteus_RIT305__.RAST.CDS.125.
- (S)-dihydroorotate + Water ⇌ N-Carbamoyl-L-aspartate + proton in the cytoplasm. Dihydroorotase (EC 3.5.2.3), encoded by Micrococcus_luteus_RIT305__.RAST.CDS.124.
- ATP + L-glutamine + Water + UTP → ADP + CTP + L-glutamate + 2 proton + hydrogenphosphate in the cytoplasm. CTP Synthase (Glutamine) (EC 6.3.4.2), no gene assigned.
- (S)-dihydroorotate + Ubiquinone-8 → Orotate + Ubiquinol-8 in the cytoplasm. dihydoorotic acid dehydrogenase (quinone8) (EC 1.3.5.2), encoded by Micrococcus_luteus_RIT305__.RAST.CDS.2227.
- Orotate + 5-Phospho-alpha-D-ribose 1-diphosphate → Orotidine 5-phosphate + Diphosphate in the cytoplasm. Orotidine-5-phosphate pyrophosphate phosphoribosyltransferase (EC 2.4.2.10), encoded by Micrococcus_luteus_RIT305__.RAST.CDS.1544.
- proton + Orotidine 5-phosphate → Carbon dioxide + UMP in the cytoplasm. Orotidine-5-Phosphate Decarboxylase (EC 4.1.1.23), encoded by Micrococcus_luteus_RIT305__.RAST.CDS.120.
- (S)-dihydroorotate + Menaquinone 8 → Menaquinol 8 + Orotate in the cytoplasm. dihydroorotic acid (menaquinone-8) (EC 1.3.5.2), encoded by Micrococcus_luteus_RIT305__.RAST.CDS.2227.
- alpha-D-Ribose 5-phosphate + uracil ⇌ Water + Pseudouridine 5-phosphate in the cytoplasm. yUMP synthetase (EC 4.2.1.70), encoded by (Micrococcus_luteus_RIT305__.RAST.CDS.429 and Micrococcus_luteus_RIT305__.RAST.CDS.2357) or (unknown gene and (Micrococcus_luteus_RIT305__.RAST.CDS.1658 or Micrococcus_luteus_RIT305__.RAST.CDS.1654) and unknown gene and Micrococcus_luteus_RIT305__.RAST.CDS.1266 and Micrococcus_luteus_RIT305__.RAST.CDS.1405 and unknown gene).